A KEGG organism pathway
Organism: Halorhabdus tiamatea (Prokaryotes > Archaea > Methanobacteriota > Halorhabdus)
The steps and any description are KEGG's general ones. This genome's genes are matched to them by orthology.

Genes
  HTIA_0153: ribonuclease R [K12573; EC 3.1.13.1]
  dnaK (HTIA_0514): chaperone protein DnaK [K04043]
  HTIA_1631: ribonuclease J [K12574; EC 3.1.-.-]
  HTIA_2275: enolase 1/2/3 [K01689; EC 4.2.1.11]

This pathway is RNA degradation - Halorhabdus tiamatea.
KEGG pathway hti03018
Class: Genetic Information Processing > Folding, sorting and degradation

The correct processing, quality control and turnover of cellular RNA molecules are critical to many aspects in the expression of genetic information. In eukaryotes, two major pathways of mRNA decay exist and both pathways are initiated by poly(A) shortening of the mRNA. In the 5' to 3' pathway, this is followed by decapping which then permits the 5' to 3' exonucleolytic degradation of transcripts. In the 3' to 5' pathway, the exosome, a large multisubunit complex, plays a key role. The exosome exists in archaeal cells, too. In bacteria, endoribonuclease E, a key enzyme involved in RNA decay and processing, organizes a protein complex called degradosome. RNase E or R interacts with the phosphate-dependent exoribonuclease polynucleotide phosphorylase, DEAD-box helicases, and additional factors in the RNA-degrading complex.

Related pathways
  mRNA surveillance pathway
